Organism: Glossina palpalis gambiensis. Proteins placed by automatic annotation (unreviewed entries).

Sub-pathway: XMP from IMP
Step 1 of 1: IMP dehydrogenase (EC 1.1.1.205). Genes: GPPI007856 (A0A1B0ATC8), GPPI009970 (A0A1B0AVE9), GPPI046741 (A0A1B0C1Q2)
  IMP + NAD(+) + H2O = XMP + NADH + H(+) [RHEA:11708]

Pathway: XMP biosynthesis via de novo pathway (purine metabolism) in Glossina palpalis gambiensis.
